RNA biosynthesis > RNA polymerase II-dependent transcription > transcription co-activation > TFIId complex > TATA-box-binding component
Arabidopsis thaliana, MapMan bin assignment (MapMan store resource 532)

Identifier: 15.3.4.2.1
Parent bin: RNA biosynthesis > RNA polymerase II-dependent transcription > transcription co-activation > TFIId complex

Genes assigned to this bin (2):
- TBP2 (TATA binding protein 2)
- TBP1
